Calvin cycle in Microvirga lupini

Class: Carbohydrate biosynthesis. Proteins placed by automatic annotation (unreviewed entries).

Member: fructose-bisphosphate aldolase (EC 4.1.2.13). Genes: FHR70_004711 (A0A7W4VQT0)
  beta-D-fructose 1,6-bisphosphate = D-glyceraldehyde 3-phosphate + dihydroxyacetone phosphate [RHEA:14729]
